L-proline degradation into L-glutamate in Niabella ginsenosidivorans

Class: Amino-acid degradation. Proteins placed by automatic annotation (unreviewed entries).

Sub-pathway: L-glutamate from L-proline
Step 2 of 2: L-glutamate gamma-semialdehyde dehydrogenase (EC 1.2.1.88). Genes: A8C56_15300 (A0A1A9I6J0)
  L-glutamate 5-semialdehyde + NAD(+) + H2O = L-glutamate + NADH + 2 H(+) [RHEA:30235]
